Clusters of the STRING functional association network
Organism: Rhodococcus rhodochrous
Each line gives the genes, then the name.

GCA_000716895_00069, GCA_000716895_00070, GCA_000716895_00071, GCA_000716895_00206, GCA_000716895_00207, GCA_000716895_00208, GCA_000716895_01277, GCA_000716895_01471, GCA_000716895_01884, GCA_000716895_01885, GCA_000716895_02302, GCA_000716895_02592, GCA_000716895_02818, GCA_000716895_02819, GCA_000716895_02907, GCA_000716895_03136, pdxT, GCA_000716895_03501, GCA_000716895_03502, pdxS, GCA_000716895_06016, GCA_000716895_06017, GCA_000716895_06019, GCA_000716895_06382 -> Mixed, incl. Vitamin B6 metabolism, and EamA-like transporter family
GCA_000716895_00206, GCA_000716895_00207, GCA_000716895_00208, GCA_000716895_01277, GCA_000716895_02907, GCA_000716895_03136, pdxT, GCA_000716895_03501, GCA_000716895_03502, pdxS, GCA_000716895_06016, GCA_000716895_06017, GCA_000716895_06382 -> Mixed, incl. Aldehyde biosynthetic process, and AzlC protein
GCA_000716895_02907, GCA_000716895_03136, pdxT, pdxS, GCA_000716895_06016, GCA_000716895_06017 -> Aldehyde biosynthetic process, and Pyridoxamine 5-phosphate oxidase
GCA_000716895_00206, GCA_000716895_00207, GCA_000716895_00208, GCA_000716895_03501, GCA_000716895_03502 -> AzlC protein, and Branched-chain amino acid transport protein (AzlD)
GCA_000716895_00069, GCA_000716895_00070, GCA_000716895_00071, GCA_000716895_01471, GCA_000716895_01884, GCA_000716895_01885, GCA_000716895_02302, GCA_000716895_02592, GCA_000716895_02818, GCA_000716895_02819, GCA_000716895_06019 -> Mixed, incl. EamA-like transporter family, and CGNR zinc finger
GCA_000716895_01884, GCA_000716895_01885, GCA_000716895_02302, GCA_000716895_02592, GCA_000716895_02818, GCA_000716895_02819 -> CGNR zinc finger, and EamA-like transporter family
GCA_000716895_00428, NCTC630_03137, GCA_000716895_01003, GCA_000716895_01004, GCA_000716895_02940, GCA_000716895_02942, GCA_000716895_02943, GCA_000716895_02944, GCA_000716895_02945, GCA_000716895_02946, GCA_000716895_02948, GCA_000716895_02949, GCA_000716895_02950, GCA_000716895_02961, GCA_000716895_02962, GCA_000716895_02963, GCA_000716895_02964, GCA_000716895_02965, GCA_000716895_02966, GCA_000716895_02968, GCA_000716895_02969, GCA_000716895_02970, GCA_000716895_02971, GCA_000716895_02972, actP_2, GCA_000716895_02974 -> Mostly uncharacterized, incl. Sodium ion transport, and L-ascorbic acid metabolic process
GCA_000716895_00428, NCTC630_03137, GCA_000716895_02961, GCA_000716895_02962, GCA_000716895_02963, GCA_000716895_02964, GCA_000716895_02965, GCA_000716895_02966, GCA_000716895_02968, GCA_000716895_02969, GCA_000716895_02970, GCA_000716895_02971, GCA_000716895_02972, actP_2, GCA_000716895_02974 -> Mixed, incl. Sodium ion transport, and Regulation of growth
GCA_000716895_02968, GCA_000716895_02969, GCA_000716895_02970, GCA_000716895_02971, GCA_000716895_02972, actP_2, GCA_000716895_02974 -> Mixed, incl. Sodium:solute symporter family, and Furfural degradation
GCA_000716895_01003, GCA_000716895_01004, GCA_000716895_02940, GCA_000716895_02942, GCA_000716895_02943, GCA_000716895_02944, GCA_000716895_02945, GCA_000716895_02946, GCA_000716895_02948, GCA_000716895_02949, GCA_000716895_02950 -> Mostly uncharacterized, incl. Domain of unknown function (DUF4162), and Helix-turn-helix
GCA_000716895_02940, GCA_000716895_02942, GCA_000716895_02943, GCA_000716895_02944, GCA_000716895_02945 -> Mixed, incl. Domain of unknown function (DUF4162), and Helix-turn-helix
GCA_000716895_01696, GCA_000716895_02661, GCA_000716895_03680, GCA_000716895_04002, plsC_3, NCTC630_04946, GCA_000716895_05405 -> Mixed, incl. Phosphatidic acid metabolic process, and Cytidylyltransferase activity
GCA_000716895_00448, GCA_000716895_01019, GCA_000716895_01020, GCA_000716895_01021, GCA_000716895_01023, GCA_000716895_01024, GCA_000716895_01025, GCA_000716895_01026, GCA_000716895_01028, GCA_000716895_01040, GCA_000716895_01041, GCA_000716895_01042, GCA_000716895_01043, NCTC630_05228, GCA_000716895_01045, vraR_9, GCA_000716895_01049, GCA_000716895_01050, GCA_000716895_01051, GCA_000716895_01052, GCA_000716895_01055, GCA_000716895_01056, GCA_000716895_01057, GCA_000716895_01221, GCA_000716895_01222, GCA_000716895_02243, GCA_000716895_03815, GCA_000716895_03895, GCA_000716895_03910, tadA, NCTC630_04850, GCA_000716895_04013, GCA_000716895_04026, GCA_000716895_04771, GCA_000716895_05874, GCA_000716895_06138, GCA_000716895_06139, GCA_000716895_06140, GCA_000716895_06141, GCA_000716895_06142 -> Mostly uncharacterized, incl. MMPL family, and Acyltransferase family
GCA_000716895_00448, GCA_000716895_01040, GCA_000716895_01041, GCA_000716895_01042, GCA_000716895_01043, NCTC630_05228, GCA_000716895_01045, vraR_9, GCA_000716895_01049, GCA_000716895_01050, GCA_000716895_01051, GCA_000716895_01052, GCA_000716895_01055, GCA_000716895_01056, GCA_000716895_01057, GCA_000716895_01221, GCA_000716895_01222, GCA_000716895_02243, GCA_000716895_03815, GCA_000716895_03910, tadA, NCTC630_04850, GCA_000716895_04771, GCA_000716895_05874, GCA_000716895_06138, GCA_000716895_06139, GCA_000716895_06140, GCA_000716895_06141, GCA_000716895_06142 -> Mixed, incl. MMPL family, and Lipid binding
GCA_000716895_00448, GCA_000716895_01040, GCA_000716895_01041, GCA_000716895_01042, GCA_000716895_01043, NCTC630_05228, GCA_000716895_01045, vraR_9, GCA_000716895_01049, GCA_000716895_01050, GCA_000716895_01051, GCA_000716895_01052, GCA_000716895_01055, GCA_000716895_01056, GCA_000716895_01057, GCA_000716895_01221, GCA_000716895_01222, GCA_000716895_02243, GCA_000716895_03815, GCA_000716895_03910, tadA, NCTC630_04850, GCA_000716895_04771, GCA_000716895_05874 -> Mixed, incl. MMPL family, and Lipid binding
GCA_000716895_01040, GCA_000716895_01041, GCA_000716895_01042, GCA_000716895_01043, NCTC630_05228, GCA_000716895_01045, vraR_9, GCA_000716895_01049, GCA_000716895_01050, GCA_000716895_01051, GCA_000716895_01052, GCA_000716895_01055, GCA_000716895_01056, GCA_000716895_01057 -> Mixed, incl. Lipid binding, and Methyltransferase complex
vraR_9, GCA_000716895_01049, GCA_000716895_01050, GCA_000716895_01051, GCA_000716895_01052 -> Mixed, incl. Lysylphosphatidylglycerol synthase TM region, and Cyclic nucleotide metabolic process
GCA_000716895_01040, GCA_000716895_01041, GCA_000716895_01042, GCA_000716895_01043, NCTC630_05228, GCA_000716895_01045 -> Mixed, incl. Methyltransferase complex, and Lipid binding
GCA_000716895_00448, GCA_000716895_01221, GCA_000716895_01222, GCA_000716895_02243, GCA_000716895_03815, GCA_000716895_04771 -> Mixed, incl. Fatty acid transmembrane transporter activity, and MarR family
GCA_000716895_06138, GCA_000716895_06139, GCA_000716895_06140, GCA_000716895_06141, GCA_000716895_06142 -> Mixed, incl. Domain of unknown function (DUF3817), and Fatty acid transmembrane transporter activity
GCA_000716895_01019, GCA_000716895_01020, GCA_000716895_01021, GCA_000716895_01023, GCA_000716895_01024, GCA_000716895_01025, GCA_000716895_01026, GCA_000716895_01028, GCA_000716895_03895, GCA_000716895_04013, GCA_000716895_04026 -> Mixed, incl. Acyltransferase family, and Lipoprotein metabolic process
GCA_000716895_01024, GCA_000716895_01028, GCA_000716895_03895, GCA_000716895_04013, GCA_000716895_04026 -> Mixed, incl. Lipoprotein metabolic process, and Acyltransferase family
GCA_000716895_01215, GCA_000716895_01749, GCA_000716895_04014, GCA_000716895_04016, GCA_000716895_04017, GCA_000716895_04018, GCA_000716895_04020, GCA_000716895_04021, GCA_000716895_04023, ugpQ, GCA_000716895_04025, GCA_000716895_04027, GCA_000716895_04204, GCA_000716895_05547, GCA_000716895_05548, GCA_000716895_05549 -> Mixed, incl. Rubrerythrin, and Alkaline phosphatase activity
GCA_000716895_01215, GCA_000716895_04014, GCA_000716895_04016, GCA_000716895_04017, GCA_000716895_04018, GCA_000716895_04020, GCA_000716895_04021 -> Mixed, incl. Rubrerythrin, and Domain of unknown function (DUF2470)
GCA_000716895_01749, GCA_000716895_04204, GCA_000716895_05547, GCA_000716895_05548, GCA_000716895_05549 -> Alkaline phosphatase activity, and Type I phosphodiesterase / nucleotide pyrophosphatase
GCA_000716895_02760, GCA_000716895_02888, GCA_000716895_02889, GCA_000716895_02890, NCTC630_04389, GCA_000716895_02892, GCA_000716895_02893, GCA_000716895_02894, GCA_000716895_02895, GCA_000716895_02896, GCA_000716895_02897, NCTC630_04382, GCA_000716895_02901 -> Mostly uncharacterized, incl. Permease family, and Acid phosphatase homologues
GCA_000716895_02894, GCA_000716895_02895, GCA_000716895_02896, GCA_000716895_02897, NCTC630_04382, GCA_000716895_02901 -> Mixed, incl. Permease family, and SpoU rRNA Methylase family
GCA_000716895_02888, GCA_000716895_02889, GCA_000716895_02890, NCTC630_04389, GCA_000716895_02892, GCA_000716895_02893 -> Mixed, incl. Acid phosphatase homologues, and Aminoacyltransferase activity
GCA_000716895_00089, GCA_000716895_00266, GCA_000716895_00267, rluD, GCA_000716895_00269, GCA_000716895_00270, GCA_000716895_00271, GCA_000716895_00272, GCA_000716895_00273, GCA_000716895_00274, GCA_000716895_02774, GCA_000716895_05120, GCA_000716895_05287, GCA_000716895_05783 -> Mixed, incl. Flagellar assembly, and RNA pseudouridylate synthase
GCA_000716895_00266, GCA_000716895_00267, rluD, GCA_000716895_00269, GCA_000716895_00270, GCA_000716895_00271 -> Mixed, incl. rRNA pseudouridine synthesis, and Aspartic-type peptidase activity
GCA_000716895_00202, GCA_000716895_00352, GCA_000716895_02308, GCA_000716895_02596, GCA_000716895_02771, GCA_000716895_03706, GCA_000716895_03890 -> Mixed, incl. VIT family, and YhhN family
pdtaR, ctaE, qcrC, GCA_000716895_00329, petB, GCA_000716895_00333, GCA_000716895_00334, NCTC630_03336, GCA_000716895_00339, GCA_000716895_00421, ctaD_1, GCA_000716895_00424, GCA_000716895_00425, GCA_000716895_00426, GCA_000716895_01454, GCA_000716895_01459, GCA_000716895_01889, GCA_000716895_01890, GCA_000716895_01891, GCA_000716895_02058, GCA_000716895_02297, GCA_000716895_02343, GCA_000716895_02446, GCA_000716895_02447, GCA_000716895_02710, GCA_000716895_02711, GCA_000716895_02712, GCA_000716895_02713, GCA_000716895_02715, GCA_000716895_02716, GCA_000716895_02717, GCA_000716895_02718, GCA_000716895_03811, GCA_000716895_04005, GCA_000716895_06174, GCA_000716895_06181 -> Mixed, incl. Proton transmembrane transporter activity, and Cytochrome complex
ctaE, qcrC, GCA_000716895_00329, petB, GCA_000716895_00333, GCA_000716895_00334, NCTC630_03336, GCA_000716895_00339, GCA_000716895_00421, ctaD_1, GCA_000716895_00424, GCA_000716895_00425, GCA_000716895_00426, GCA_000716895_01454, GCA_000716895_01459, GCA_000716895_01889, GCA_000716895_01890, GCA_000716895_01891, GCA_000716895_02058, GCA_000716895_02297, GCA_000716895_02343, GCA_000716895_02446, GCA_000716895_02447, GCA_000716895_03811, GCA_000716895_04005, GCA_000716895_06181 -> Mixed, incl. Cytochrome-c oxidase activity, and Respirasome
ctaE, qcrC, GCA_000716895_00329, petB, GCA_000716895_00333, GCA_000716895_00334, NCTC630_03336, GCA_000716895_00339, ctaD_1, GCA_000716895_01454, GCA_000716895_01459, GCA_000716895_02058, GCA_000716895_06181 -> Mixed, incl. Cytochrome-c oxidase activity, and Ubiquinol-cytochrome-c reductase activity
ctaE, qcrC, GCA_000716895_00329, petB, GCA_000716895_00333, GCA_000716895_00334, ctaD_1 -> Cytochrome-c oxidase activity, and Ubiquinol-cytochrome-c reductase activity
GCA_000716895_00421, GCA_000716895_00424, GCA_000716895_00425, GCA_000716895_00426, GCA_000716895_02297, GCA_000716895_03811, GCA_000716895_04005 -> Mixed, incl. aminoacyl-tRNA hydrolase activity, and Bacterial Ig-like domain (group 3)
GCA_000716895_02710, GCA_000716895_02711, GCA_000716895_02712, GCA_000716895_02713, GCA_000716895_02715, GCA_000716895_02716, GCA_000716895_02717, GCA_000716895_02718 -> Mixed, incl. Cytochrome complex, and Aminomethyltransferase folate-binding domain
GCA_000716895_00962, GCA_000716895_04051, GCA_000716895_04359, GCA_000716895_04360, GCA_000716895_04361, GCA_000716895_04362, sinR_4, GCA_000716895_04364, GCA_000716895_04365, GCA_000716895_04366 -> Mixed, incl. Heparin binding, and Polyphosphate metabolic process
GCA_000716895_04359, GCA_000716895_04361, GCA_000716895_04362, sinR_4, GCA_000716895_04364 -> Mixed, incl. Heparin binding, and Serine aminopeptidase, S33
GCA_000716895_00186, GCA_000716895_00375, GCA_000716895_00812, GCA_000716895_00825, GCA_000716895_00831, GCA_000716895_00896, GCA_000716895_01438, GCA_000716895_01615, GCA_000716895_01616, GCA_000716895_01617, GCA_000716895_01618, GCA_000716895_01619, GCA_000716895_01620, GCA_000716895_01716, GCA_000716895_02495, GCA_000716895_02527, GCA_000716895_02978, GCA_000716895_02985, GCA_000716895_03195, GCA_000716895_03196, GCA_000716895_03197, GCA_000716895_03198, GCA_000716895_03200, GCA_000716895_03201, GCA_000716895_03202, mcl1, NCTC630_06065, NCTC630_06064, GCA_000716895_03206, GCA_000716895_03207, ylxH, GCA_000716895_03812, GCA_000716895_04774, GCA_000716895_05075, GCA_000716895_05291, GCA_000716895_05292, GCA_000716895_05293, GCA_000716895_05294, GCA_000716895_05295, GCA_000716895_05871, GCA_000716895_05946, GCA_000716895_06327 -> Mixed, incl. Metal ion transmembrane transporter activity, and Cell pole
